anaerobic energy metabolism (invertebrates, mitochondrial) in Chlorella ohadii
Subsystem of Chlorella Ohadii GEM (fayazsoleymani/c_ohadii_GEM), a genome-scale metabolic model of Chlorella ohadii. It holds 7 reactions and 7 genes.
The model file names no subsystems; reactions are grouped by the subsystem or pathway that their identifiers have in BiGG, VMH, KEGG or MetaCyc, so a group may be only a fragment of its pathway.

1. methylmalonyl-CoA epimerase;DL-methylmalonyl-CoA racemase;methylmalonyl CoA epimerase, EC 5.1.99.1
   (R)-methylmalonyl-CoA [mitochondrion] + 1.4296e-05 prot_KAI7844455.1 [0] → (S)-methylmalonyl-CoA [mitochondrion]
   Genes: KAI7838542.1

2. [histone-H3]-lysine-4 N-methyltransferase;histone-lysine N-methyltransferase, EC 2.1.1.354
   Histone-H3-K4 [cytoplasm] + 3 S-adenosyl-L-methionine [cytoplasm] → pmet_RXN-20616 [0]
   Genes: KAI7840653.1 or KAI7841397.1 or KAI7843621.1

3. spermidine:eIF5A lysine 4-aminobutyltransferase (propane-1,3-diamine-forming);deoxyhypusine synthase, EC 2.5.1.46
   EIF5A-LYSINE [cytoplasm] + spermidine [cytoplasm] + 2.12552e-05 prot_KAI7841107.1 [0] → propane-1,3-diamine [cytoplasm] + CPD-9973 [cytoplasm] + H+ [cytoplasm]
   Genes: KAI7843986.1

4. 2-arachidonoylglycerol hydrolase;x, EC 3.1.1.23
   2-arachidonoylglycerol [cytoplasm] + H2O [cytoplasm] + 6.20961e-06 prot_KAI7839287.1 [0] → glycerol [cytoplasm] + H+ [cytoplasm] + arachidonate [cytoplasm]
   Genes: KAI7841660.1

5. tRXN_2-OXOBUTANOATE_mi_ch
   2-oxobutanoate [mitochondrion] → 2-oxobutanoate [chloroplast]

6. tRXN_C05759_mi_ch
   3-Oxotetradecanoyl-[acp] [mitochondrion] → 3-Oxotetradecanoyl-[acp] [chloroplast]

7. pyruvate formate lyase;pyruvate formate-lyase, EC 2.3.1.54
   CoA + pyruvate → acetyl-CoA + formate  (cytoplasm)
   Genes: KAI7843502.1

Genes: KAI7838542.1, KAI7840653.1, KAI7841397.1, KAI7843621.1, KAI7843986.1, KAI7841660.1, KAI7843502.1